UDP-N-acetyl-alpha-D-glucosamine biosynthesis in Rhodanobacter glycinis

Class: Nucleotide-sugar biosynthesis. Proteins placed by automatic annotation (unreviewed entries).

Sub-pathway: UDP-N-acetyl-alpha-D-glucosamine from N-acetyl-alpha-D-glucosamine 1-phosphate
Step 1 of 1: UDP-N-acetylglucosamine diphosphorylase (EC 2.7.7.23); glucosamine-1-phosphate N-acetyltransferase (EC 2.3.1.157). Genes: glmU (SAMN05192579_104239, A0A1I4B3E1), glmU (EAH88_13750, A0A502C0T5)
  N-acetyl-alpha-D-glucosamine 1-phosphate + UTP + H(+) = UDP-N-acetyl-alpha-D-glucosamine + diphosphate [RHEA:13509]
  alpha-D-glucosamine 1-phosphate + acetyl-CoA = N-acetyl-alpha-D-glucosamine 1-phosphate + CoA + H(+) [RHEA:13725]
